One subsystem of Tetrapisispora_blattae (Yeast-Species-GEMs, models), a genome-scale metabolic model of Henningerozyma blattae: 12 reactions and 27 genes.

1. ATPase, cytosolic, EC 3.6.1.5, 3.6.3.6
   ATP [cytoplasm] + H2O [cytoplasm] => ADP [cytoplasm] + H+ [extracellular] + phosphate [cytoplasm]
   Genes: YND1

2. Heme O synthase, EC 2.5.1.-
   farnesyl diphosphate + ferroheme b + H2O => diphosphate + heme o  (mitochondrion)
   Genes: COX10

3. inorganic diphosphatase, EC 3.6.1.1
   diphosphate + H2O => H+ + 2 phosphate  (cytoplasm)
   Genes: IPP1

4. inorganic diphosphatase, EC 3.6.1.1
   diphosphate + H2O => H+ + 2 phosphate  (mitochondrion)
   Genes: PPA2

5. succinate dehydrogenase (ubiquinone-6), EC 1.3.5.1
   succinate + ubiquinone-6 <=> fumarate + ubiquinol-6  (mitochondrion)
   Genes: (SDH4 and YJL045W and SDH3 and SDH2) or (SDH4 and SDH3 and SDH1 and SDH2) or (SHH4 and YJL045W and SDH3 and SDH2)

6. V-ATPase, Golgi, EC 3.1.-.-, 3.6.3.14
   ATP [cytoplasm] + H+ [cytoplasm] + H2O [cytoplasm] => ADP [cytoplasm] + 2 H+ [Golgi] + phosphate [cytoplasm]
   Genes: VMA2 and VMA1 and VMA3 and VMA8 and VMA7 and VMA16 and VMA10 and VMA5 and VMA6 and STV1 and VMA4 and VMA11 and VMA13

7. V-ATPase, vacuole, EC 3.1.-.-, 3.6.3.14
   ATP [cytoplasm] + H+ [cytoplasm] + H2O [cytoplasm] => ADP [cytoplasm] + 2 H+ [vacuole] + phosphate [cytoplasm]
   Genes: VMA2 and VMA1 and VMA3 and VMA8 and VMA7 and VMA16 and VMA10 and VMA5 and VMA6 and VPH1 and VMA4 and VMA11 and VMA13

8. acetyl-CoA ACP transacylase
   acetyl-CoA + ACP1 <=> acetyl-ACP + CoA  (mitochondrion)
   Genes: ACP1

9. B-ketoacyl-ACP synthase (acetoacetyl-ACP), EC 2.3.1.41
   acetyl-ACP + carboxyacetyl-ACP + H+ => CO2 + ACP1 + acetoacetyl-ACP  (mitochondrion)
   Genes: CEM1 and ACP1

10. malonyl-CoA-ACP transacylase, EC 2.3.1.39
   malonyl-CoA + ACP1 <=> carboxyacetyl-ACP + CoA  (mitochondrion)
   Genes: ACP1 and MCT1

11. B-ketoacyl-ACP synthase (3-oxo-hexanoyl-ACP), EC 2.3.1.41
   carboxyacetyl-ACP + H+ + butanoyl-ACP => CO2 + ACP1 + 3-oxo-hexanoyl-ACP  (mitochondrion)
   Genes: CEM1 and ACP1

12. B-ketoacyl-ACP synthase (3-oxo-octanoyl-ACP), EC 2.3.1.41
   carboxyacetyl-ACP + H+ + hexanoyl-ACP => CO2 + ACP1 + 3-oxo-octanoyl-ACP  (mitochondrion)
   Genes: CEM1 and ACP1

Genes: ACP1, YND1, COX10, IPP1, PPA2, MCT1, SDH4, YJL045W, SDH3, SDH2, SDH1, SHH4, CEM1, VMA2, VMA1, VMA3, VMA8, VMA7, VMA16, VMA10, VMA5, VMA6, STV1, VMA4, VMA11, VMA13, VPH1

Subsystem: Oxidative phosphorylation